Protoporphyrin-IX biosynthesis in Bacillus aerolatus

Class: Porphyrin-containing compound metabolism. Proteins placed by automatic annotation (unreviewed entries).

Sub-pathway: 5-aminolevulinate from L-glutamyl-tRNA(Glu)
Step 1 of 2: glutamyl-tRNA reductase (EC 1.2.1.70). Genes: hemA (F9802_00120, A0A6I1FPJ2)
  (S)-4-amino-5-oxopentanoate + tRNA(Glu) + NADP(+) = L-glutamyl-tRNA(Glu) + NADPH + H(+) [RHEA:12344]
Step 2 of 2: glutamate-1-semialdehyde 2,1-aminomutase (EC 5.4.3.8). Genes: hemL (F9802_18640, A0A6I1FFP4), hemL (F9802_00145, A0A6I1FMT6)
  (S)-4-amino-5-oxopentanoate = 5-aminolevulinate [RHEA:14265]

Sub-pathway: coproporphyrinogen-III from 5-aminolevulinate
Step 1 of 4: porphobilinogen synthase (EC 4.2.1.24). Genes: hemB (F9802_00140, A0A6I1FYZ3)
  2 5-aminolevulinate = porphobilinogen + 2 H2O + H(+) [RHEA:24064]
Step 3 of 4: uroporphyrinogen-III synthase (EC 4.2.1.75). Genes: F9802_00135 (A0A6I1FIV1)
  hydroxymethylbilane = uroporphyrinogen III + H2O [RHEA:18965]
Step 4 of 4: uroporphyrinogen decarboxylase (EC 4.1.1.37). Genes: hemE (F9802_15445, A0A6I1FMB6)
  uroporphyrinogen III + 4 H(+) = coproporphyrinogen III + 4 CO2 [RHEA:19865]
